A KEGG organism pathway
Organism: Rhodothermus marinus DSM 4252 (Prokaryotes > Bacteria > Rhodothermota > Rhodothermus)
Derived from the reference map by orthology, which does not show that the pathway is active here.

## Reaction sequence 1 (genes listed for only part of it)
1. Glycine => L-Serine. 5,10-Methylenetetrahydrofolate + Glycine + H2O <=> Tetrahydrofolate + L-Serine (R00945, EC 2.1.2.1). Catalysed by glycine hydroxymethyltransferase: Rmar_0127.
2. L-Serine => Hydroxypyruvate. Reaction R00588. No gene is listed for this step.
3. Hydroxypyruvate => D-Glycerate. Reaction R01388. No gene is listed for this step.
4. D-Glycerate => 2-Phospho-D-glycerate. D-Glycerate + ATP <=> 2-Phospho-D-glycerate + ADP (R08572, EC 2.7.1.165). Catalysed by glycerate 2-kinase: Rmar_0944.
5. 2-Phospho-D-glycerate <=> Phosphoenolpyruvate. 2-Phospho-D-glycerate <=> Phosphoenolpyruvate + H2O (R00658, EC 4.2.1.11). Catalysed by enolase 1/2/3: Rmar_1688.
6. Phosphoenolpyruvate => Oxaloacetate. Orthophosphate + Oxaloacetate <=> H2O + Phosphoenolpyruvate + CO2 (R00345, EC 4.1.1.31). Catalysed by phosphoenolpyruvate carboxylase: Rmar_1661.
7. Oxaloacetate => (S)-Malate. (S)-Malate + NAD+ <=> Oxaloacetate + NADH + H+ (R00342, EC 1.1.1.37). Catalysed by malate dehydrogenase: Rmar_0912.
8. (S)-Malate => L-Malyl-CoA. Reaction R01256. No gene is listed for this step.
9. L-Malyl-CoA => Glyoxylate. Reaction R00473. No gene is listed for this step.
10. Glyoxylate => Glycine. Reaction R00588. No gene is listed for this step.

## Reaction sequence 2 (genes listed for only part of it)
1. Phosphoenolpyruvate => (2R)-O-Phospho-3-sulfolactate. (2R)-O-Phospho-3-sulfolactate <=> Sulfite + Phosphoenolpyruvate (R07476, EC 4.4.1.19). Catalysed by phosphosulfolactate synthase: Rmar_0022.
2. (2R)-O-Phospho-3-sulfolactate => (2R)-3-Sulfolactate. (2R)-O-Phospho-3-sulfolactate + H2O <=> (2R)-3-Sulfolactate + Orthophosphate (R05789, EC 3.1.3.71). Catalysed by 2-phosphosulfolactate phosphatase: Rmar_1805.
3. (2R)-3-Sulfolactate => 3-Sulfopyruvate. (2R)-3-Sulfolactate + NAD+ <=> 3-Sulfopyruvate + NADH + H+ (R07136, EC 1.1.1.37). Catalysed by malate dehydrogenase: Rmar_0912.
4. 3-Sulfopyruvate => Sulfoacetaldehyde. Reaction R05774. No gene is listed for this step.
5. Sulfoacetaldehyde => Coenzyme M. Reaction R09153. No gene is listed for this step.

## Reaction sequence 3 (genes listed for only part of it)
1. 3-Phospho-D-glycerate => 3-Phosphonooxypyruvate. 3-Phospho-D-glycerate + NAD+ <=> 3-Phosphonooxypyruvate + NADH + H+ (R01513, EC 1.1.1.95). Catalysed by D-3-phosphoglycerate dehydrogenase / 2-oxoglutarate reductase: Rmar_1474, Rmar_2174.
2. 3-Phosphonooxypyruvate => O-Phospho-L-serine. O-Phospho-L-serine + 2-Oxoglutarate <=> 3-Phosphonooxypyruvate + L-Glutamate (R04173, EC 2.6.1.52). Catalysed by phosphoserine aminotransferase: Rmar_2173.
3. O-Phospho-L-serine => L-Serine. Reaction R00582. No gene is listed for this step.

## Further reactions
Acetate <=> Acetyl-CoA. ATP + Acetate + CoA <=> AMP + Diphosphate + Acetyl-CoA (R00235, EC 6.2.1.1). Catalysed by acetyl-CoA synthetase: Rmar_1499, Rmar_1427.
Glycerone phosphate <=> D-Fructose 1,6-bisphosphate. D-Fructose 1,6-bisphosphate <=> Glycerone phosphate + D-Glyceraldehyde 3-phosphate (R01068, EC 4.1.2.13). Catalysed by fructose-bisphosphate aldolase, class I: Rmar_2101.
D-Fructose 1,6-bisphosphate => D-Fructose 6-phosphate. D-Fructose 1,6-bisphosphate + H2O <=> D-Fructose 6-phosphate + Orthophosphate (R00762, EC 3.1.3.11). Catalysed by fructose-1,6-bisphosphatase I: Rmar_1216.
D-Fructose 6-phosphate => D-Fructose 1,6-bisphosphate. ATP + D-Fructose 6-phosphate <=> ADP + D-Fructose 1,6-bisphosphate (R00756, EC 2.7.1.11). Catalysed by 6-phosphofructokinase 1: Rmar_2333; ATP-dependent phosphofructokinase / diphosphate-dependent phosphofructokinase: Rmar_0296.
L-Serine => 5,10-Methylenetetrahydromethanopterin. L-Serine + 5,6,7,8-Tetrahydromethanopterin <=> 5,10-Methylenetetrahydromethanopterin + Glycine + H2O (R09099, EC 2.1.2.1). Catalysed by glycine hydroxymethyltransferase: Rmar_0127.
2-Phospho-D-glycerate <=> 3-Phospho-D-glycerate (R01518, EC 5.4.2.12). Catalysed by 2,3-bisphosphoglycerate-independent phosphoglycerate mutase: Rmar_1837.
Acetyl-CoA => Pyruvate. 2 Reduced ferredoxin + Acetyl-CoA + CO2 + 2 H+ <=> 2 Oxidized ferredoxin + Pyruvate + CoA (R01196, EC 1.2.7.1). Catalysed by pyruvate ferredoxin oxidoreductase alpha subunit: Rmar_2584; pyruvate ferredoxin oxidoreductase beta subunit: Rmar_2585; pyruvate ferredoxin oxidoreductase gamma subunit: Rmar_2583.

## Compounds on the reference map, across all species
CO2; Pyruvate; Acetyl-CoA; Acetate; Oxaloacetate; Glycine; Glyoxylate; Formate; L-Serine; Formaldehyde; Phosphoenolpyruvate; L-Tyrosine; D-Fructose 6-phosphate; Tetrahydrofolate; Glycerone phosphate; D-Glyceraldehyde 3-phosphate; Methanol; 5,10-Methylenetetrahydrofolate; (S)-Malate; Hydroxypyruvate; Glycerone; 3-Phospho-D-glycerate; D-Ribulose 5-phosphate; Methylamine; Acetyl phosphate; D-Xylulose 5-phosphate; CO; D-Glycerate; 2-Oxoadipate; D-Fructose 1,6-bisphosphate; Tyramine; Dimethylamine; Trimethylamine; Sulfoacetaldehyde; 2-Phospho-D-glycerate; Methanofuran; Coenzyme F420; Formylmethanofuran; O-Phospho-L-serine; S-Formylglutathione; N-Methyl-L-glutamate; Reduced coenzyme F420; Trimethylamine N-oxide; 5,6,7,8-Tetrahydromethanopterin; 5-Formyl-5,6,7,8-tetrahydromethanopterin; Methane; 3-Phosphonooxypyruvate; Coenzyme M; 2-(Methylthio)ethanesulfonate; 5,10-Methenyltetrahydromethanopterin; L-Malyl-CoA; 5,10-Methylenetetrahydromethanopterin; 5-Methyl-5,6,7,8-tetrahydromethanopterin; Coenzyme B; 5-Amino-6-(1-D-ribitylamino)uracil; Coenzyme M 7-mercaptoheptanoylthreonine-phosphate heterodisulfide; 3-Sulfopyruvate; D-arabino-Hex-3-ulose 6-phosphate; (2R)-O-Phospho-3-sulfolactate; (2R)-3-Sulfolactate; S-(Hydroxymethyl)glutathione; (R)-(Homo)2-citrate; 2-Oxopimelate; 2-Oxosuberate; 7-Oxoheptanoic acid; 7-Mercaptoheptanoic acid; 7-Mercaptoheptanoylthreonine; (-)-threo-Iso(homo)2-citrate; (R)-(Homo)3-citrate; (-)-threo-Iso(homo)3-citrate; 5-Methyl-H4SPT; Tetrahydrosarcinapterin; Coenzyme F420-3; Coenzyme F420-1; Coenzyme F420-0; 7,8-Didemethyl-8-hydroxy-5-deazariboflavin; (2S)-Lactyl-2-diphospho-5'-guanosine; (2S)-2-Phospholactate; cis-(Homo)2-aconitate; cis-(Homo)3-aconitate; gamma-Glutamyltyramine; (5-Formylfuran-3-yl)methyl phosphate; [5-(Aminomethyl)furan-3-yl]methyl phosphate; [5-(Aminomethyl)furan-3-yl]methyl diphosphate; (4-{4-[2-(gamma-L-Glutamylamino)ethyl]phenoxymethyl}furan-2-yl)methanamine; 5-Amino-5-(4-hydroxybenzyl)-6-(D-ribitylimino)-5,6-dihydrouracil; Dehydro coenzyme F420-0; Enolpyruvoyl-2-diphospho-5'-guanosine

The pathway described above: Methane metabolism - Rhodothermus marinus DSM 4252
KEGG pathway rmr00680
Class: Metabolism > Energy metabolism

Methane is metabolized principally by methanotrophs and methanogens in the global carbon cycle. Methanotrophs consume methane as the only source of carbon, while methanogens produce methane as a metabolic byproduct. Methylotrophs, which are microorganisms that can obtain energy for growth by oxidizing one-carbon compounds, such as methanol and methane, are situated between methanotrophs and methanogens. Methanogens can obtain energy for growth by converting a limited number of substrates to methane under anaerobic conditions. Three types of methanogenic pathways are known: CO2 to methane, methanol to methane, and acetate to methane. Methanogens use 2-mercaptoethanesulfonate (CoM; coenzyme M) as the terminal methyl carrier in methanogenesis and have four enzymes for CoM biosynthesis. Coenzyme B-Coenzyme M heterodisulfide reductase (Hdr), requiring for the final reaction steps of methanogenic pathway, is divided into two types: cytoplasmic HdrABC in most methanogens and membrane-bound HdrED in Methanosarcina species. In methanotrophs and methyltrophs methane is oxidized to form formaldehyde, which is at the diverging point for further oxidation to CO2 for energy source and assimilation for biosynthesis. There are three pathways that convert formaldehyde to C2 or C3 compounds: serine pathway, ribulose monophosphate pathway, and xylulose monophosphate pathway. The first two pathways are found in prokaryotes and the third is found in yeast. As a special case of methylotrophs, various amines can be used as carbon sources in trimethylamine metabolism.

## Related pathways
Glycolysis / Gluconeogenesis; Pentose phosphate pathway; Glycine, serine and threonine metabolism; Lysine biosynthesis; Glyoxylate and dicarboxylate metabolism; Other carbon fixation pathways; Riboflavin metabolism; Folate biosynthesis; Nitrogen metabolism; Sulfur metabolism
